# mRNA surveillance pathway - Opisthocomus hoazin (hoatzin)
KEGG pathway oha03015
Organism: Opisthocomus hoazin (hoatzin) (Eukaryotes > Animals > Birds > other Neoaves)
Projected from a reference pathway through KEGG orthologs, so not all of it need apply to this organism.
Class: Genetic Information Processing > Translation

The mRNA surveillance pathway is a quality control mechanism that detects and degrades abnormal mRNAs. These pathways include nonsense-mediated mRNA decay (NMD), nonstop mRNA decay (NSD), and no-go decay (NGD). NMD is a mechanism that eliminates mRNAs containing premature translation-termination codons (PTCs). In vertebrates, PTCs trigger efficient NMD when located upstream of an exon junction complex (EJC). Upf3, together with Upf1 and Upf2, may signal the presence of the PTC to the 5'end of the transcript, resulting in decapping and rapid exonucleolytic digestion of the mRNA. In the NSD pathway, which targets mRNAs lacking termination codons, the ribosome is believed to translate through the 3' untranslated region and stall at the end of the poly(A) tail. NSD involves an eRF3-like protein, Ski7p, which is hypothesized to bind the empty A site of the ribosome and recruit the exosome to degrade the mRNA from the 3' end. NGD targets mRNAs with stalls in translation elongation for endonucleolytic cleavage in a process involving the Dom34 and Hbs1 proteins.

Interactions and regulation (reference wiring, genes placed by orthology)
  Key: -> activation, -| inhibition, => induced expression, =| repressed expression, --- binding, -+- dissociation, ..> indirect effect, -/- lost interaction, ... state change.
  NCBP1 --- NCBP2/104335748 [NCBP2]; UPF1
  NUDT21 --- CPSF6
  SERPING1 --- PCF11
  the complex of FIP1L1/104338521 [FIP1L1] + CPSF3 + CPSF2 + CPSF4 --- the complex of WDR33 + WDR82 + PPP1CB/PPP1CC + SSU72
  MSI1/DAZAP1 --- PABPC1L/PABPC1/PABPC4
  ETF1 --- the complex of UPF1 + UPF2 + UPF3A/UPF3B
  the complex of UPF1 + UPF2 + UPF3A/UPF3B --- GSPT1
  GSPT1 --- PABPC1L/PABPC1/PABPC4
  SMG1 --- PPP2CB group (PPP2CB, PPP2CA, PPP2R2D, PPP2R2B, PPP2R2C, PPP2R2A, PPP2R3B, PPP2R3A, PPP2R3C, PPP2R5A, PPP2R5E, PPP2R5C, PPP2R5D); SMG7
  SMG1 -> UPF1 (phosphorylation, binding/association)
  SMG7 --- SMG5; UPF1
  SMG5 --- UPF1
  PPP2CB group --- SMG5; SMG6
  SMG6 --- UPF1
  HBS1L --- PELO

Genes
  NCBP1 (104338460): LOW QUALITY PROTEIN: nuclear cap-binding protein subunit 1 [K12882]
  104335748: nuclear cap-binding protein subunit 2-like [K12883]
  NCBP2 (104338769): LOW QUALITY PROTEIN: nuclear cap-binding protein subunit 2 [K12883]
  UPF3A (104326889): regulator of nonsense transcripts 3A [K14328]
  UPF3B (104329593): regulator of nonsense transcripts 3B [K14328]
  MAGOH (104334186): protein mago nashi homolog [K12877]
  CASC3 (104332230): protein CASC3 [K14323]
  EIF4A3 (104326291): eukaryotic initiation factor 4A-III [K13025; EC 5.6.2.7]
  SAP18 (104337295): histone deacetylase complex subunit SAP18 [K14324]
  PNN (104333923): pinin [K13114]
  RNPS1 (104333651): RNA-binding protein with serine-rich domain 1 [K14325]
  ALYREF (104327841): THO complex subunit 4 [K12881]
  104335952: ATP-dependent RNA helicase DDX19A isoform X1 [K18655; EC 5.6.2.7]
  GLE1 (104329965): nucleoporin GLE1 [K18723]
  NXT2 (104339083): NTF2-related export protein 2 [K14285]
  SRRM1 (104326318): LOW QUALITY PROTEIN: serine/arginine repetitive matrix protein 1 [K13171]
  RNGTT (104333495): mRNA-capping enzyme isoform X1 [K13917; EC 2.7.7.50, 3.6.1.74]
  RNMT (104333433): mRNA cap guanine-N7 methyltransferase [K00565; EC 2.1.1.56]
  TARDBP (104332783): TAR DNA-binding protein 43 [K23600]
  PABPN1L (104329137): embryonic polyadenylate-binding protein 2 [K14396]
  NUDT21 (104334763): cleavage and polyadenylation specificity factor subunit 5 [K14397]
  CPSF6 (104326805): cleavage and polyadenylation specificity factor subunit 6 [K14398]
  PAPOLA (104331561): poly(A) polymerase alpha [K14376; EC 2.7.7.19]
  PAPOLG (104336683): poly(A) polymerase gamma [K14376; EC 2.7.7.19]
  SERPING1 (104336367): polyribonucleotide 5'-hydroxyl-kinase Clp1 [K14399; EC 2.7.1.78]
  PCF11 (104327628): pre-mRNA cleavage complex 2 protein Pcf11 [K14400]
  CPSF2 (104331492): cleavage and polyadenylation specificity factor subunit 2 [K14402]
  CPSF3 (104336251): cleavage and polyadenylation specificity factor subunit 3 [K14403; EC 3.1.27.-]
  CPSF4 (104335667): cleavage and polyadenylation specificity factor subunit 4 [K14404]
  FIP1L1 (104334918): pre-mRNA 3'-end-processing factor FIP1 [K14405]
  104338521: pre-mRNA 3'-end-processing factor FIP1-like [K14405]
  WDR33 (104327839): pre-mRNA 3' end processing protein WDR33 isoform X1 [K15542]
  WDR82 (104336641): WD repeat-containing protein 82 [K14962]
  PPP1CB (104326662): serine/threonine-protein phosphatase PP1-beta catalytic subunit [K06269; EC 3.1.3.16]
  PPP1CC (104335848): LOW QUALITY PROTEIN: serine/threonine-protein phosphatase PP1-gamma catalytic subunit [K06269; EC 3.1.3.16]
  SSU72 (104329340): RNA polymerase II subunit [K15544; EC 3.1.3.16]
  CSTF1 (104328786): cleavage stimulation factor subunit 1 [K14406]
  CSTF3 (104331825): cleavage stimulation factor subunit 3 [K14408]
  MSI1 (104331448): RNA-binding protein Musashi homolog 1 [K14411]
  DAZAP1 (104332559): LOW QUALITY PROTEIN: DAZ-associated protein 1 [K14411]
  PABPC1L (104328822): polyadenylate-binding protein 1-like [K13126]
  PABPC1 (104332112): polyadenylate-binding protein 1 [K13126]
  PABPC4 (104335322): polyadenylate-binding protein 4 isoform X1 [K13126]
  ETF1 (104338323): eukaryotic peptide chain release factor subunit 1 [K03265]
  GSPT1 (104331007): eukaryotic peptide chain release factor GTP-binding subunit ERF3A [K03267]
  UPF1 (104327355): regulator of nonsense transcripts 1 [K14326; EC 5.6.2.5, 5.6.2.3]
  UPF2 (104337626): regulator of nonsense transcripts 2 [K14327]
  SMG1 (104333691): LOW QUALITY PROTEIN: serine/threonine-protein kinase SMG1 [K08873; EC 2.7.11.1]
  SMG7 (104333995): protein SMG7 isoform X1 [K14409]
  SMG5 (104332895): protein SMG5 [K11125]
  SMG6 (104332812): telomerase-binding protein EST1A [K11124; EC 3.1.-.-]
  PPP2CB (104330287): serine/threonine-protein phosphatase 2A catalytic subunit beta isoform [K04382; EC 3.1.3.16]
  PPP2CA (104338054): serine/threonine-protein phosphatase 2A catalytic subunit alpha isoform [K04382; EC 3.1.3.16]
  PPP2R2D (104326826): serine/threonine-protein phosphatase 2A 55 kDa regulatory subunit [K04354]
  PPP2R2B (104327531): serine/threonine-protein phosphatase 2A 55 kDa regulatory subunit [K04354]
  PPP2R2C (104331076): protein phosphatase 2, regulatory subunit B, gamma isoform X1 [K04354]
  PPP2R2A (104335155): serine/threonine-protein phosphatase 2A 55 kDa regulatory subunit [K04354]
  PPP2R3B (104326376): serine/threonine-protein phosphatase 2A regulatory subunit B'' subunit beta isoform X1 [K11583]
  PPP2R3A (104335082): serine/threonine-protein phosphatase 2A regulatory subunit B'' subunit alpha [K11583]
  PPP2R3C (104338121): serine/threonine-protein phosphatase 2A regulatory subunit B'' subunit gamma [K11583]
  PPP2R5A (104327878): serine/threonine-protein phosphatase 2A 56 kDa regulatory subunit alpha isoform [K11584]
  PPP2R5E (104330063): serine/threonine-protein phosphatase 2A 56 kDa regulatory subunit epsilon isoform isoform X1 [K11584]
  PPP2R5C (104331518): serine/threonine-protein phosphatase 2A 56 kDa regulatory subunit gamma isoform isoform X1 [K11584]
  PPP2R5D (104334339): serine/threonine-protein phosphatase 2A 56 kDa regulatory subunit delta isoform [K11584]
  HBS1L (104327103): HBS1-like protein [K14416]
  PELO (104337701): protein pelota homolog [K06965]
